Organism: Hoeflea marina. Proteins placed by automatic annotation (unreviewed entries).

Sub-pathway: CoA from (R)-pantothenate
Step 1 of 5: pantothenate kinase (EC 2.7.1.33). Genes: coaA (DFR52_103733, A0A317PL17)
  (R)-pantothenate + ATP = (R)-4'-phosphopantothenate + ADP + H(+) [RHEA:16373]
Step 3 of 5: phosphopantothenoylcysteine decarboxylase (EC 4.1.1.36); phosphopantothenate--cysteine ligase (CTP) (EC 6.3.2.5). Genes: coaBC (DFR52_103335, A0A317PI56)
  N-[(R)-4-phosphopantothenoyl]-L-cysteine + H(+) = (R)-4'-phosphopantetheine + CO2 [RHEA:16793]
  (R)-4'-phosphopantothenate + L-cysteine + CTP = N-[(R)-4-phosphopantothenoyl]-L-cysteine + CMP + diphosphate + H(+) [RHEA:19397]
Step 4 of 5: pantetheine-phosphate adenylyltransferase (EC 2.7.7.3). Genes: coaD (DFR52_101628, A0A317PS01)
  (R)-4'-phosphopantetheine + ATP + H(+) = 3'-dephospho-CoA + diphosphate [RHEA:19801]
Step 5 of 5: dephospho-CoA kinase (EC 2.7.1.24). Genes: coaE (DFR52_103753, A0A317PL37)
  3'-dephospho-CoA + ATP = ADP + CoA + H(+) [RHEA:18245]

Pathway: coenzyme A biosynthesis (cofactor biosynthesis) in Hoeflea marina.
